One subsystem of Path2Models BMID000000141419, a genome-scale metabolic model of Plasmodium yoelii yoelii 17XNL: 14 reactions and 12 genes.
The model assigns no subsystems; reactions are grouped by the KEGG pathway of their KEGG reaction, so a group may be only a fragment of its pathway. Arrows are two-way because the pipeline did not curate directions.

reaction | equation | compartment | EC | gene rule | PMID
6-phospho-D-gluconate:NADP+ 2-oxidoreductase (decarboxylating) | CO(2) + D-ribulose 5-phosphate(2-) + NADPH ⇌ 6-phosphonatooxy-D-gluconate + NADP(+) | intracellular | 1.1.1.-, 1.1.1.44 | PY00858 | -
D-glucose-6-phosphate:NADP+ 1-oxidoreductase | H(+) + 6-O-phosphono-D-glucono-1,5-lactone + NADPH ⇌ NADP(+) + beta-D-glucose 6-phosphate(2-) | intracellular | 1.1.1.49 | PY00793 | -
Isocitrate:NADP+ oxidoreductase (decarboxylating) | CO(2) + 2-oxoglutarate + NADPH ⇌ NADP(+) + isocitrate(3-) | intracellular | 1.1.1.42 | PY00592 or PY02505 | -
glutathione:NADP+ oxidoreductase | H(+) + glutathione disulfide(2-) + NADPH ⇌ NADP(+) + 2 glutathione | intracellular | 1.6.4.2, 1.8.1.7 | PY01204 | -
gamma-L-glutamyl-L-cysteine:glycine ligase (ADP-forming) | H(+) + glutathione + ADP + phosphate ⇌ glycine + ATP + L-gamma-glutamyl-L-cysteinate(1-) | intracellular | 6.3.2.3 | PY07248 | -
L-glutamate:L-cysteine gamma-ligase (ADP-forming) | H(+) + L-gamma-glutamyl-L-cysteinate(1-) + ADP + phosphate ⇌ ATP + L-cysteine zwitterion + L-glutamate | intracellular | 6.3.2.2 | PY01606 | -
RX:glutathione R-transferase | hexyl group + R-S-Glutathione ⇌ glutathione + RX | intracellular | 2.5.1.18 | PY05088 | -
trypanathione:NADP+ oxidoreductase | H(+) + trypanothione disulfide(1+) + NADPH ⇌ trypanothione(1+) + NADP(+) | intracellular | 1.8.1.12 | PY03473 or PY03671 or PY07154 | -
2'-deoxyribonucleoside-diphosphate:trypanothione-disulfide 2'-oxidoreductase | H2O + 2'-deoxyribonucleoside diphosphate + trypanothione disulfide(1+) ⇌ trypanothione(1+) + ribonucleoside diphosphate | intracellular | 1.17.4.1 | PY03473 or PY03671 or PY07154 | -
trypanothione:hydroperoxide oxidoreductase | H2O + trypanothione disulfide(1+) + a primary alcohol ⇌ trypanothione(1+) + alkyl hydroperoxide | intracellular | 1.11.1.15 | PY03473 or PY03671 or PY07154 | -
2'-deoxyribonucleoside-diphosphate:tryparedoxin-disulfide 2'-oxidoreductase | H2O + 2'-deoxyribonucleoside diphosphate + Tryparedoxin disulfide ⇌ ribonucleoside diphosphate + Tryparedoxin | intracellular | 1.17.4.1 | PY03473 or PY03671 or PY07154 | -
S-adenosylmethioninamine:spermidine 3-aminopropyltransferase | H(+) + 5'-S-methyl-5'-thioadenosine + spermine(4+) ⇌ spermidine(3+) + S-adenosylmethioninaminium | intracellular | 2.5.1.16, 2.5.1.22 | PY04977 | -
S-adenosylmethioninamine:putrescine 3-aminopropyltransferase | H(+) + spermidine(3+) + 5'-S-methyl-5'-thioadenosine ⇌ putrescine + S-adenosylmethioninaminium | intracellular | 2.5.1.16 | PY04977 | -
S-adenosylmethioninamine:cadaverine 3-aminopropyltransferase | H(+) + 5'-S-methyl-5'-thioadenosine + aminopropylcadaverine ⇌ S-adenosylmethioninaminium + cadaverine | intracellular | 2.5.1.16 | PY04977 | -

Genes: PY00858, PY00793, PY04977, PY00592, PY02505, PY07248, PY01606, PY05088, PY01204, PY03473, PY03671, PY07154

Subsystem: Glutathione metabolism